chitin degradation II

Organism: Escherichia coli Nissle 1917
Source: ECOL316435-WGSCyc 22.0 (computationally predicted pathway/genome database)

Identifier: PWY-6902
Pathway class: Chitin Degradation
Evidence: computational

Reaction steps:
1. chitin + n H2O => n chitodextrin (EC 3.2.1.14; 3.2.1.14-RXN)
   enzyme: Chitinase, encoded by GNBM-4310
2. a chitodextrin + H2O => n chitotriose (EC 3.2.1.14; RXN-12624)
   enzyme: Chitinase, encoded by GNBM-4310
3. chitotriose + H2O => N,N'-diacetylchitobiose + N-acetyl-D-glucosamine (EC 3.2.1.52; RXN-12626)
   enzyme: Beta N-acetyl-glucosaminidase, encoded by GNBM-3891
4. a chitodextrin + H2O => n N,N'-diacetylchitobiose (EC 3.2.1.14; RXN-12623)
   enzyme: Chitinase, encoded by GNBM-4310
   follows step 1
5. N,N'-diacetylchitobiose + H2O => 2 N-acetyl-D-glucosamine (EC 3.2.1.52; RXN-12625)
   enzyme: Beta N-acetyl-glucosaminidase, encoded by GNBM-3891
   follows step 3, 2

Genes (2): GNBM-4310, GNBM-3891
